Organism: Leuconostoc fallax. Proteins placed by automatic annotation (unreviewed entries).

Sub-pathway: FAD from FMN
Step 1 of 1: FAD synthase (EC 2.7.7.2); riboflavin kinase (EC 2.7.1.26). Genes: C5L23_001302 (A0A4R5N737)
  FMN + ATP + H(+) = FAD + diphosphate [RHEA:17237]
  riboflavin + ATP = FMN + ADP + H(+) [RHEA:14357]

Pathway: FAD biosynthesis (cofactor biosynthesis) in Leuconostoc fallax.
